Organism: Candidatus Bipolaricaulis sibiricus, genome GCA_004102645.1 (Other_Bacteria); 4 of 7 orthologous groups of one pathway present.

- PncA, Ureidoacrylate amidohydrolase (COG1335; EC 3.5.1.110): BIP78_1454 (QAA77220.1, 201 aa)
- RidA, Enamine deaminase RidA (COG0251; EC 3.5.99.10): BIP78_0697 (QAA76463.1, 126 aa), BIP78_1237 (QAA77003.1, 185 aa)
- NfnB, Malonic semialdehyde reductase (COG0778; EC 1.1.1.298): BIP78_0031 (QAA75799.1, 250 aa), BIP78_0540 (QAA76306.1, 339 aa), BIP78_0541 (QAA76307.1, 183 aa), BIP78_1465 (QAA77231.1, 165 aa)
- RutF, NADH-flavin reductase (COG1853; EC 1.5.1.42): BIP78_0479 (QAA76245.1, 174 aa)
Not found in this genome: SsuD (COG2141), YdfG (COG4221), UraA (COG2233)

Pathway or system: Pyrimidine degradation.
